Organism: Glycine soja
Source: PlantRegMap
Method: promoter motif matches that lie in conserved elements or pass the FunTFBS conservation filter

Targets with a functional binding site (FunTFBS) (9):
glysoja_000120, glysoja_006340, glysoja_008682, glysoja_021438, glysoja_028524, glysoja_028527, glysoja_034679, glysoja_037746, glysoja_039816

Targets with a motif in a conserved element (102):
glysoja_000226, glysoja_000227, glysoja_000558, glysoja_000940, glysoja_002358, glysoja_002518, glysoja_002807, glysoja_003005, glysoja_003925, glysoja_004885, glysoja_004886, glysoja_004929, glysoja_005032, glysoja_005314, glysoja_005474, glysoja_005753, glysoja_006234, glysoja_006779, glysoja_007058, glysoja_007596, glysoja_007628, glysoja_007785, glysoja_008423, glysoja_008502, glysoja_009735,
glysoja_010087, glysoja_010478, glysoja_010881, glysoja_011844, glysoja_011951, glysoja_012018, glysoja_012212, glysoja_012285, glysoja_012489, glysoja_012752, glysoja_012870, glysoja_015711, glysoja_016264, glysoja_017856, glysoja_018015, glysoja_019154, glysoja_019180, glysoja_019348, glysoja_019509, glysoja_019723, glysoja_019763, glysoja_020017, glysoja_020126, glysoja_020621, glysoja_021258,
glysoja_021311, glysoja_021490, glysoja_021584, glysoja_021645, glysoja_022579, glysoja_023162, glysoja_024430, glysoja_025113, glysoja_026282, glysoja_026861, glysoja_027000, glysoja_027621, glysoja_028415, glysoja_028481, glysoja_029712, glysoja_030532, glysoja_030987, glysoja_031353, glysoja_031480, glysoja_031563, glysoja_032654, glysoja_033101, glysoja_034913, glysoja_035687, glysoja_036322,
glysoja_036723, glysoja_037204, glysoja_037205, glysoja_038250, glysoja_039240, glysoja_041482, glysoja_041967, glysoja_042157, glysoja_042308, glysoja_042913, glysoja_043505, glysoja_043611, glysoja_043765, glysoja_043848, glysoja_044058, glysoja_044071, glysoja_044401, glysoja_044435, glysoja_044452, glysoja_044668, glysoja_044847, glysoja_044900, glysoja_045145, glysoja_045530, glysoja_047513,
glysoja_047608, glysoja_048870

Regulon: glysoja_037685 targets
